Polypeptide chain elongation in Acholeplasma brassicae

Class: Protein biosynthesis. Proteins placed by automatic annotation (unreviewed entries).

Other members. Genes: efp (BN85310030, U4KT40)
